UMP biosynthesis via de novo pathway in candidate division MSBL1 archaeon SCGC-AAA259I09

Class: Pyrimidine metabolism. Proteins placed by automatic annotation (unreviewed entries).

Sub-pathway: (S)-dihydroorotate from bicarbonate
Step 1 of 3: carbamoyl-phosphate synthase (glutamine-hydrolyzing) (EC 6.3.5.5); glutaminase (EC 3.5.1.2). Genes: carA (AKJ37_03300, A0A133USU3)
  hydrogencarbonate + L-glutamine + 2 ATP + H2O = carbamoyl phosphate + L-glutamate + 2 ADP + phosphate + 2 H(+) [RHEA:18633]
  L-glutamine + H2O = L-glutamate + NH4(+) [RHEA:15889]
Step 1 of 3: carbamoyl-phosphate synthase (glutamine-hydrolyzing) (EC 6.3.5.5); carbamoyl-phosphate synthase (ammonia) (EC 6.3.4.16). Genes: carB (AKJ37_03305, A0A133UT59)
  hydrogencarbonate + L-glutamine + 2 ATP + H2O = carbamoyl phosphate + L-glutamate + 2 ADP + phosphate + 2 H(+) [RHEA:18633]
  hydrogencarbonate + NH4(+) + 2 ATP = carbamoyl phosphate + 2 ADP + phosphate + 2 H(+) [RHEA:18029]
Step 2 of 3: aspartate carbamoyltransferase (EC 2.1.3.2). Genes: AKJ37_07155 (A0A133UL34)
  carbamoyl phosphate + L-aspartate = N-carbamoyl-L-aspartate + phosphate + H(+) [RHEA:20013]
Step 3 of 3: dihydroorotase (EC 3.5.2.3). Genes: pyrC (AKJ37_01305, A0A133UVE7)
  (S)-dihydroorotate + H2O = N-carbamoyl-L-aspartate + H(+) [RHEA:24296]

Sub-pathway: UMP from orotate
Step 1 of 2: orotate phosphoribosyltransferase (EC 2.4.2.10). Genes: pyrE (AKJ37_07170, A0A133ULE5)
  orotidine 5'-phosphate + diphosphate = orotate + 5-phospho-alpha-D-ribose 1-diphosphate [RHEA:10380]
Step 2 of 2: orotidine-5'-phosphate decarboxylase (EC 4.1.1.23). Genes: pyrF (AKJ37_07165, A0A133UL48)
  orotidine 5'-phosphate + H(+) = UMP + CO2 [RHEA:11596]

Not placed at a step:
Member. Genes: pyrD (AKJ37_01295, A0A133UVH5)
  (S)-dihydroorotate + A = orotate + AH2 [RHEA:18073]
